One subsystem of EMBL GEMs Desulfopila aestuarii DSM 18488, a genome-scale metabolic model of Desulfopila aestuarii DSM 18488: 32 reactions and 26 genes.
The model file names no subsystems; reactions are grouped by the subsystem or pathway that their identifiers have in BiGG, VMH, KEGG or MetaCyc, so a group may be only a fragment of its pathway.

1. L-alanyl-gamma-L-glutamate peptidase, EC 3.4.13.18
   L-alanine-L-glutamate + H2O → L-Alanine + L-Glutamate  (cytosol)
   Genes: WP_073614881.1

2. Murein D,D-endopeptidase (murein5px4p) (periplasm)
   H2O + Two disacharide linked murein units, pentapeptide crosslinked tetrapeptide (A2pm->D-ala) (middle of chain) → Two linked disacharide pentapeptide and tetrapeptide murein units (uncrosslinked, middle of chain)  (periplasm)
   Genes: WP_073615253.1

3. Murein D,D-endopeptidase (murein4px4px4p) (periplasm)
   H2O + Three disacharide linked murein units (tetrapeptide crosslinked tetrapeptide (A2pm->D-ala) & tetrapeptide corsslinked tetrapeptide (A2pm->D-ala)) (middle of chain) → Three disacharide linked murein units (tetrapeptide crosslinked tetrapeptide (A2pm->D-ala), one uncrosslinked tetrapaptide) (middle of chain)  (periplasm)
   Genes: WP_073615253.1

4. Murein lytic transglycosylase (murein4px4p4p) (periplasm)
   Three disacharide linked murein units (tetrapeptide crosslinked tetrapeptide (A2pm->D-ala), one uncrosslinked tetrapaptide) (middle of chain) → N-Acetyl-D-glucosamine(anhydrous)N-Acetylmuramyl-tetrapeptide + Two disacharide linked murein units, tetrapeptide corsslinked tetrapeptide (A2pm->D-ala) (middle of chain)  (periplasm)
   Genes: WP_073612629.1 or WP_073613734.1 or WP_073613826.1 or WP_073614430.1 or WP_084553359.1 or WP_084553410.1 or WP_084554120.1

5. N-Acetyl-D-glucosamine(anhydrous)N-Acetylmuramyl-tetrapeptide amidase (periplasm)
   N-Acetyl-D-glucosamine(anhydrous)N-Acetylmuramyl-tetrapeptide + H2O → L-alanine-D-glutamate-meso-2,6-diaminoheptanedioate-D-alanine + N-Acetyl-D-glucosamine(anhydrous)N-Acetylmuramic acid  (periplasm)
   Genes: WP_073611850.1 or WP_084553593.1

6. Tetrapeptide (LalaDgluMdapDala) transport via ABC system (periplasm)
   ATP [cytosol] + H2O [cytosol] + L-alanine-D-glutamate-meso-2,6-diaminoheptanedioate-D-alanine [periplasm] → L-alanine-D-glutamate-meso-2,6-diaminoheptanedioate-D-alanine [cytosol] + ADP [cytosol] + H+ [cytosol] + Phosphate [cytosol]
   Genes: WP_073611504.1 and WP_073611505.1 and WP_073611506.1 and WP_073611507.1 and WP_073611508.1

7. Tetrapeptide L,D-carboxypeptidase
   L-alanine-D-glutamate-meso-2,6-diaminoheptanedioate-D-alanine + H2O → L-alanine-D-glutamate-meso-2,6-diaminoheptanedioate + D-Alanine  (cytosol)
   Genes: WP_073612396.1

8. UDP-N-acetylmuramate:L-alanyl-gamma-D-glutamyl-meso-diaminopimelate ligase
   L-alanine-D-glutamate-meso-2,6-diaminoheptanedioate + ATP + UDP-N-acetylmuramate → ADP + H+ + Phosphate + UDP-N-acetylmuramoyl-L-alanyl-D-gamma-glutamyl-meso-2,6-diaminopimelate  (cytosol)
   Genes: WP_084553760.1

9. UDP-N-acetylmuramate:L-alanyl-gamma-D-glutamyl-meso-diaminopimelate-D-alanine ligase
   L-alanine-D-glutamate-meso-2,6-diaminoheptanedioate-D-alanine + ATP + UDP-N-acetylmuramate → ADP + H+ + Phosphate + UDP-N-acetylmuramoyl-L-alanyl-D-gamma-glutamyl-meso-2,6-diaminopimelate-D-alanine  (cytosol)
   Genes: WP_084553760.1

10. UDP-N-acetylmuramoyl-L-alanyl-D-gamma-glutamyl-meso-2,6-diaminopimelate-D-alanine L,D-carboxypeptidase
   H2O + UDP-N-acetylmuramoyl-L-alanyl-D-gamma-glutamyl-meso-2,6-diaminopimelate-D-alanine → D-Alanine + UDP-N-acetylmuramoyl-L-alanyl-D-gamma-glutamyl-meso-2,6-diaminopimelate  (cytosol)
   Genes: WP_073612396.1

11. GlcNAc-anhMurNAc transport in via proton symport (periplasm)
   N-Acetyl-D-glucosamine(anhydrous)N-Acetylmuramic acid [periplasm] + H+ [periplasm] → N-Acetyl-D-glucosamine(anhydrous)N-Acetylmuramic acid [cytosol] + H+ [cytosol]
   Genes: WP_073612555.1

12. N-Acetyl-D-glucosamine(anhydrous)N-Acetylmuramyl beta -1,4-N-acetylglucosaminidase
   N-Acetyl-D-glucosamine(anhydrous)N-Acetylmuramic acid + H2O → N-Acetyl-D-glucosamine + 1,6-anhydrous-N-Acetylmuramate  (cytosol)
   Genes: WP_084553450.1

13. N-acetylglucosamine kinase, EC 2.7.1.59
   N-Acetyl-D-glucosamine + ATP → N-Acetyl-D-glucosamine 6-phosphate + ADP + H+  (cytosol)

14. 1,6-anhydrous-N-Acetylmuramate kinase
   1,6-anhydrous-N-Acetylmuramate + ATP + H2O → N-acetylmuramate 6-phosphate + ADP + H+  (cytosol)

15. GlcNAc-anhMurNAc tetrapeptide transport in via proton symport (periplasm)
   N-Acetyl-D-glucosamine(anhydrous)N-Acetylmuramyl-tetrapeptide [periplasm] + H+ [periplasm] → N-Acetyl-D-glucosamine(anhydrous)N-Acetylmuramyl-tetrapeptide [cytosol] + H+ [cytosol]
   Genes: WP_073612555.1

16. N-Acetyl-D-glucosamine(anhydrous)N-Acetylmuramyl-tetrapeptide amidase
   N-Acetyl-D-glucosamine(anhydrous)N-Acetylmuramyl-tetrapeptide + H2O → L-alanine-D-glutamate-meso-2,6-diaminoheptanedioate-D-alanine + N-Acetyl-D-glucosamine(anhydrous)N-Acetylmuramic acid  (cytosol)
   Genes: WP_073611850.1 or WP_084553593.1

17. N-Acetyl-D-glucosamine(anhydrous)N-Acetylmuramyl-tetrapeptide L,D-carboxypeptidase
   N-Acetyl-D-glucosamine(anhydrous)N-Acetylmuramyl-tetrapeptide + H2O → D-Alanine + N-Acetyl-D-glucosamine(anhydrous)N-Acetylmuramyl-tripeptide  (cytosol)
   Genes: WP_073612396.1

18. N-Acetyl-D-glucosamine(anhydrous)N-Acetylmuramyl-tripeptide amidase
   N-Acetyl-D-glucosamine(anhydrous)N-Acetylmuramyl-tripeptide + H2O → L-alanine-D-glutamate-meso-2,6-diaminoheptanedioate + N-Acetyl-D-glucosamine(anhydrous)N-Acetylmuramic acid  (cytosol)
   Genes: WP_073611850.1 or WP_084553593.1

19. N-Acetyl-D-glucosamine(anhydrous)N-Acetylmuramyl-tripeptide beta -1,4-N-acetylglucosaminidase
   N-Acetyl-D-glucosamine(anhydrous)N-Acetylmuramyl-tripeptide + H2O → N-Acetyl-D-glucosamine + 1,6-anhydrous-N-Acetylmuramyl-tripeptide  (cytosol)
   Genes: WP_084553450.1

20. Anhydrous-N-Acetylmuramyl-tripeptide amidase
   1,6-anhydrous-N-Acetylmuramyl-tripeptide + H2O → L-alanine-D-glutamate-meso-2,6-diaminoheptanedioate + 1,6-anhydrous-N-Acetylmuramate  (cytosol)
   Genes: WP_073611850.1 or WP_084553593.1

21. N-Acetyl-D-glucosamine(anhydrous)N-Acetylmuramyl-tetrapeptide beta -1,4-N-acetylglucosaminidase
   N-Acetyl-D-glucosamine(anhydrous)N-Acetylmuramyl-tetrapeptide + H2O → N-Acetyl-D-glucosamine + 1,6-anhydrous-N-Acetylmuramyl-tetrapeptide  (cytosol)
   Genes: WP_084553450.1

22. Anhydrous-N-Acetylmuramyl-tetrapeptide amidase
   1,6-anhydrous-N-Acetylmuramyl-tetrapeptide + H2O → L-alanine-D-glutamate-meso-2,6-diaminoheptanedioate-D-alanine + 1,6-anhydrous-N-Acetylmuramate  (cytosol)
   Genes: WP_073611850.1 or WP_084553593.1

23. Anhydrous-N-Acetylmuramyl-tetrapeptide L,D-carboxypeptidase
   1,6-anhydrous-N-Acetylmuramyl-tetrapeptide + H2O → D-Alanine + 1,6-anhydrous-N-Acetylmuramyl-tripeptide  (cytosol)
   Genes: WP_073612396.1

24. Murein D,D-endopeptidase (murein4px4p) (periplasm)
   H2O + Two disacharide linked murein units, tetrapeptide corsslinked tetrapeptide (A2pm->D-ala) (middle of chain) → Two linked disacharide tetrapeptide murein units (uncrosslinked, middle of chain)  (periplasm)
   Genes: WP_073615253.1

25. Murein lytic transglycosylase (murein4p4p) (periplasm)
   Two linked disacharide tetrapeptide murein units (uncrosslinked, middle of chain) → 2 N-Acetyl-D-glucosamine(anhydrous)N-Acetylmuramyl-tetrapeptide  (periplasm)
   Genes: WP_073612629.1 or WP_073613734.1 or WP_073613826.1 or WP_073614430.1 or WP_084553359.1 or WP_084553410.1 or WP_084554120.1

26. Murein L,D-endopeptidase (murein3px3p) (periplasm)
   H2O + Two disacharide linked murein units, tripeptide crosslinked tripeptide (A2pm->A2pm) (middle of chain) → Two linked disacharide tripeptide murein units (uncrosslinked, middle of chain)  (periplasm)
   Genes: WP_073612480.1 or WP_073612591.1 or WP_073612623.1 or WP_073613184.1 or WP_073613781.1 or WP_084554150.1

27. Murein lytic transglycosylase (murein3p3p) (periplasm)
   Two linked disacharide tripeptide murein units (uncrosslinked, middle of chain) → 2 N-Acetyl-D-glucosamine(anhydrous)N-Acetylmuramyl-tripeptide  (periplasm)
   Genes: WP_073612629.1 or WP_073613734.1 or WP_073613826.1 or WP_073614430.1 or WP_084553359.1 or WP_084553410.1 or WP_084554120.1

28. N-Acetyl-D-glucosamine(anhydrous)N-Acetylmuramyl-tripeptide amidase (periplasm)
   N-Acetyl-D-glucosamine(anhydrous)N-Acetylmuramyl-tripeptide + H2O → L-alanine-D-glutamate-meso-2,6-diaminoheptanedioate + N-Acetyl-D-glucosamine(anhydrous)N-Acetylmuramic acid  (periplasm)
   Genes: WP_073611850.1 or WP_084553593.1

29. Tripeptide (LalaDgluMdap) transport via ABC system (periplasm)
   ATP [cytosol] + H2O [cytosol] + L-alanine-D-glutamate-meso-2,6-diaminoheptanedioate [periplasm] → L-alanine-D-glutamate-meso-2,6-diaminoheptanedioate [cytosol] + ADP [cytosol] + H+ [cytosol] + Phosphate [cytosol]
   Genes: WP_073611504.1 and WP_073611505.1 and WP_073611506.1 and WP_073611507.1 and WP_073611508.1

30. GlcNAc-anhMurNAc tripeptide transport in via proton symport (periplasm)
   N-Acetyl-D-glucosamine(anhydrous)N-Acetylmuramyl-tripeptide [periplasm] + H+ [periplasm] → N-Acetyl-D-glucosamine(anhydrous)N-Acetylmuramyl-tripeptide [cytosol] + H+ [cytosol]
   Genes: WP_073612555.1

31. Murein L,D-endopeptidase (murein5px3p) (periplasm)
   H2O + Two disacharide linked murein units, pentapeptide corsslinked tripeptide (A2pm->A2pm) (middle of chain) → Two linked disacharide pentapeptide and tripeptide murein units (uncrosslinked, middle of chain)  (periplasm)
   Genes: WP_073612480.1 or WP_073612591.1 or WP_073612623.1 or WP_073613184.1 or WP_073613781.1 or WP_084554150.1

32. Murein lytic transglycosylase (murein4p3p) (periplasm)
   Two linked disacharide tetrapeptide and tripeptide murein units (uncrosslinked, middle of chain) → N-Acetyl-D-glucosamine(anhydrous)N-Acetylmuramyl-tripeptide + N-Acetyl-D-glucosamine(anhydrous)N-Acetylmuramyl-tetrapeptide  (periplasm)
   Genes: WP_073612629.1 or WP_073613734.1 or WP_073613826.1 or WP_073614430.1 or WP_084553359.1 or WP_084553410.1 or WP_084554120.1

Subsystem: Murein Recycling